Alcoholic liver disease - Phocoena sinus (vaquita)
KEGG pathway psiu04936
Organism: Phocoena sinus (vaquita) (Eukaryotes > Animals > Mammals > Artiodactyla)
Derived from the reference map by orthology, which does not show that the pathway is active here.
Class: Human Diseases > Endocrine and metabolic disease

Alcoholic liver disease (ALD) refers to the damages to the liver and its functions due to alcohol overconsumption. It ranges from simple steatosis to steatohepatitis, cirrhosis, and even hepatocellular carcinoma. Alcohol consumption promotes liver inflammation by increasing the translocation of gut-derived endotoxins to the portal circulation and activating Kupffer cells to produce TNF-alpha through the LPS/Toll like receptor (TLR) 4 pathways. TNF-alpha induces hepatocellular damage. When alcohol intake is chronic and heavy, steatosis is caused via generation of acetaldehyde, reactive oxygen species (ROS) and ER stress. ROS inhibits key hepatic transcriptional regulators such as AMP-activated kinase (AMPK) and peroxisome proliferator-activated receptor alpha (PPAR-alpha), which are responsible for fatty acid oxidation and export via ACC and CPT-1. The blockade of AMPK also leads to overexpression of SREBP-1, resulting in an increase of de novo lipogenesis. Moreover, excessive intracellular ROS production induced by ethanol and its metabolite have a critical role in ethanol-induced apoptosis, which may be the critical process in the exacerbation of ALD. It is inferred that the apoptotic signal derived from ROS that was produced by NOX, is mainly transduced through the JNK and p38 MAPK pathways.

Interactions and regulation (reference wiring, genes placed by orthology):
C2 activates C3.
C3 activates C3AR1.
C3AR1 indirectly activates NFKB1/RELA.
NFKB1/RELA has lost its interaction with NFKBIA.
NFKB1/RELA induces expression of TNF, IL1B, IL6, IL12A/IL12B and CXCL8.
116762652 [C4] activates C3.
CD14 activates TLR4.
TLR4 activates the complex of MYD88 + TIRAP.
Ethanol activates C1QA/C1QB/C1QC.
Ethanol indirectly activates IL17A.
IL17A activates the complex of IL17RA + IL17RC.
The complex of IL17RA + IL17RC indirectly activates NFKBIA.
The complex of LY96 + TLR4 activates TICAM1.
TICAM1 activates the complex of TRAF3 + TRAF6.
MYD88 activates the complex of IRAK1 + IRAK4.
The complex of IRAK1 + IRAK4 activates TRAF6.
TRAF6 activates the complex of MAP3K7 + TAB1 + TAB2.
The complex of MAP3K7 + TAB1 + TAB2 activates CHUK/IKBKB/IKBKG by phosphorylation.
CHUK/IKBKB/IKBKG phosphorylates NFKBIA.
TRAF3 activates the complex of TBK1 + IKBKE.
The complex of TBK1 + IKBKE activates IRF3 by phosphorylation.
IRF3 induces expression of 116755247 [IFNA] group (116755247 [IFNA], 116755466 [IFNA], 116755467 [IFNA], 116756115 [IFNA]) and IFNB1.
NFKB1/RELA induces expression of 116753842 [CXCL1_2_3]/116754232 [CXCL1_2_3]/116754241 [CXCL1_2_3].
FASLG activates FAS.
FAS activates FADD.
FADD activates CASP8.
CASP8 activates CASP3.
TNF activates TNFRSF1A.
TNFRSF1A activates FADD and RIPK1.
TNFRSF1A indirectly activates SREBF1.
FADD activates CASP8.
RIPK1 activates the complex of MAP3K7 + TAB3 + TAB2.
The complex of MAP3K7 + TAB3 + TAB2 activates CHUK/IKBKB/IKBKG by phosphorylation.
SREBF1 indirectly activates SREBF1.
SREBF1 induces expression of FASN, ACACA, SCD/SCD5/116754662 [SCD] and LPIN2/LPIN3/LPIN1.
TRA2B/TRA2A activates LPIN2/LPIN3/LPIN1.
LPIN2/LPIN3/LPIN1 activates the complex of PPARA + PPARGC1A.
LPIN2/LPIN3/LPIN1 inhibits SREBF1.
The complex of PPARA + PPARGC1A induces expression of CPT1A, ACADVL, ACADM, ACOX1/ACOX3 and FABP1.
ADIPOQ activates ADIPOR2/ADIPOR1.
ADIPOR2/ADIPOR1 indirectly activates Calcium cation.
Calcium cation activates CAMKK2.
CAMKK2 activates PRKAA2 group (PRKAA2, PRKAA1, PRKAB2, PRKAB1, PRKAG3, PRKAG2, PRKAG1) by phosphorylation.
PRKAA2 group activates PPARGC1A and MLYCD by phosphorylation.
PRKAA2 group inhibits ACACB and ACACA by phosphorylation.
PRKAA2 group activates NAD+.
PRKAA2 group indirectly inhibits SREBF1.
NAD+ activates SIRT1.
Ethanol indirectly inhibits ADIPOR2/ADIPOR1 and PRKAA2 group.
Ethanol activates NOX4.
NOX4 activates Reactive oxygen species.
Reactive oxygen species inhibits AKT2/AKT1/AKT3.
Reactive oxygen species activates MAP3K5, MAP2K3/MAP2K6 and MAP3K14.
MAP3K5 activates MAP2K4/MAP2K7/116753033 [MAP2K4].
MAP2K4/MAP2K7/116753033 [MAP2K4] activates MAPK8/MAPK9/MAPK10 by phosphorylation.
AKT2/AKT1/AKT3 activates CTNNB1 by phosphorylation.
AKT2/AKT1/AKT3 inhibits GSK3B by phosphorylation.
GSK3B inhibits CTNNB1 by phosphorylation.
CTNNB1 activates TCF7 group (TCF7, TCF7L1, TCF7L2, LEF1).
TCF7 group induces expression of CCND1.
MAP2K3/MAP2K6 activates MAPK12 group (MAPK12, MAPK11, MAPK13, MAPK14).
MAP3K14 activates CHUK/IKBKB/IKBKG.
NFKBIA has lost its interaction with RELA/NFKB1.
Acetaldehyde indirectly inhibits PRKAA2 group.
Malonyl-CoA inhibits CPT1A/CPT1B/CPT1C.
Reactive oxygen species indirectly inhibits PRKAA2 group.

Genes:
ADH5 (116754131): alcohol dehydrogenase class-3 isoform X1 [K00121; EC 1.1.1.284, 1.1.1.1]
116759242: alcohol dehydrogenase class-3-like [K00121; EC 1.1.1.284, 1.1.1.1]
ALDH2 (116739066): aldehyde dehydrogenase, mitochondrial [K00128; EC 1.2.1.3]
ALDH3A2 (116745040): aldehyde dehydrogenase family 3 member A2 [K00128; EC 1.2.1.3]
ALDH1B1 (116755633): LOW QUALITY PROTEIN: aldehyde dehydrogenase X, mitochondrial [K00128; EC 1.2.1.3]
ALDH9A1 (116754267): 4-trimethylaminobutyraldehyde dehydrogenase [K00149; EC 1.2.1.47, 1.2.1.3]
ACOX1 (116744969): peroxisomal acyl-coenzyme A oxidase 1 isoform X1 [K00232; EC 1.3.3.6]
ACOX3 (116754074): peroxisomal acyl-coenzyme A oxidase 3 isoform X1 [K00232; EC 1.3.3.6]
ACADM (116739638): medium-chain specific acyl-CoA dehydrogenase, mitochondrial isoform X1 [K00249; EC 1.3.8.7]
SCD (116741804): acyl-CoA desaturase [K00507; EC 1.14.19.1]
116754662: LOW QUALITY PROTEIN: acyl-CoA desaturase-like [K00507; EC 1.14.19.1]
SCD5 (116754733): stearoyl-CoA desaturase 5 [K00507; EC 1.14.19.1]
FASN (116745034): LOW QUALITY PROTEIN: fatty acid synthase [K00665; EC 2.3.1.85]
C2 (116762860): complement C2 isoform X1 [K01332; EC 3.4.21.43]
MLYCD (116743459): malonyl-CoA decarboxylase, mitochondrial [K01578; EC 4.1.1.9]
ACACB (116765119): acetyl-CoA carboxylase 2 [K01946; EC 6.4.1.2, 6.3.4.14, 2.1.3.15]
CTNNB1 (116761571): LOW QUALITY PROTEIN: catenin beta-1 [K02105]
CASP3 (116746660): caspase-3 [K02187; EC 3.4.22.56]
FADD (116757390): FAS-associated death domain protein [K02373]
NFKB1 (116754222): nuclear factor NF-kappa-B p105 subunit isoform X1 [K02580]
TCF7 (116752164): transcription factor 7 isoform X1 [K02620]
RIPK1 (116762851): receptor-interacting serine/threonine-protein kinase 1 isoform X1 [K02861; EC 2.7.11.1]
GSK3B (116752844): glycogen synthase kinase-3 beta isoform X1 [K03083; EC 2.7.11.26]
TNF (116762489): tumor necrosis factor [K03156]
TNFRSF1A (116760562): tumor necrosis factor receptor superfamily member 1A [K03158]
TRAF3 (116748433): TNF receptor-associated factor 3 isoform X1 [K03174]
TRAF6 (116757663): TNF receptor-associated factor 6 isoform X1 [K03175; EC 2.3.2.27]
C1QA (116757603): complement C1q subcomponent subunit A [K03986]
C1QB (116744455): complement C1q subcomponent subunit B [K03987]
C1QC (116744747): complement C1q subcomponent subunit C [K03988]
116762652: complement C4-B-like isoform X1 [K03989]
C3 (116751208): complement C3 [K03990]
C5 (116754932): complement C5 [K03994]
C3AR1 (116760173): C3a anaphylatoxin chemotactic receptor [K04009]
FASLG (116739025): tumor necrosis factor ligand superfamily member 6 [K04389]
FAS (116741753): tumor necrosis factor receptor superfamily member 6 isoform X1 [K04390]
CD14 (116751570): monocyte differentiation antigen CD14 [K04391]
CASP8 (116757029): caspase-8 isoform X1 [K04398; EC 3.4.22.61]
TAB1 (116760244): TGF-beta-activated kinase 1 and MAP3K7-binding protein 1 isoform X1 [K04403]
TAB2 (116763460): TGF-beta-activated kinase 1 and MAP3K7-binding protein 2 [K04404]
MAP3K5 (116763459): mitogen-activated protein kinase kinase kinase 5 isoform X1 [K04426; EC 2.7.11.25]
MAP3K7 (116763242): LOW QUALITY PROTEIN: mitogen-activated protein kinase kinase kinase 7 [K04427; EC 2.7.11.25]
MAP2K4 (116745732): dual specificity mitogen-activated protein kinase kinase 4 isoform X1 [K04430; EC 2.7.12.2]
116753033: LOW QUALITY PROTEIN: dual specificity mitogen-activated protein kinase kinase 4-like [K04430; EC 2.7.12.2]
MAP2K7 (116750630): dual specificity mitogen-activated protein kinase kinase 7 isoform X1 [K04431; EC 2.7.12.2]
MAP2K3 (116745655): dual specificity mitogen-activated protein kinase kinase 3 [K04432; EC 2.7.12.2]
MAP2K6 (116746300): dual specificity mitogen-activated protein kinase kinase 6 [K04433; EC 2.7.12.2]
MAPK8 (116741257): mitogen-activated protein kinase 8 isoform X1 [K04440; EC 2.7.11.24]
MAPK9 (116751302): mitogen-activated protein kinase 9 isoform X1 [K04440; EC 2.7.11.24]
MAPK10 (116754735): mitogen-activated protein kinase 10 isoform X1 [K04440; EC 2.7.11.24]
MAPK12 (116760605): mitogen-activated protein kinase 12 isoform X1 [K04441; EC 2.7.11.24]
MAPK11 (116760782): mitogen-activated protein kinase 11 isoform X1 [K04441; EC 2.7.11.24]
MAPK13 (116762796): mitogen-activated protein kinase 13 isoform X1 [K04441; EC 2.7.11.24]
MAPK14 (116762798): mitogen-activated protein kinase 14 isoform X1 [K04441; EC 2.7.11.24]
AKT2 (116743673): RAC-beta serine/threonine-protein kinase [K04456; EC 2.7.11.1]
AKT1 (116748950): RAC-alpha serine/threonine-protein kinase isoform X1 [K04456; EC 2.7.11.1]
AKT3 (116759669): RAC-gamma serine/threonine-protein kinase isoform X1 [K04456; EC 2.7.11.1]
MAP3K14 (116745052): mitogen-activated protein kinase kinase kinase 14 [K04466; EC 2.7.11.25]
CHUK (116741676): inhibitor of nuclear factor kappa-B kinase subunit alpha isoform X1 [K04467; EC 2.7.11.10]
TCF7L1 (116764402): transcription factor 7-like 1 [K04490]
TCF7L2 (116741601): transcription factor 7-like 2 isoform X1 [K04491]
LEF1 (116753891): lymphoid enhancer-binding factor 1 isoform X1 [K04492]
CCND1 (116757387): G1/S-specific cyclin-D1 isoform X1 [K04503]
IL1B (116764546): interleukin-1 beta [K04519]
MYD88 (116761621): myeloid differentiation primary response protein MyD88 isoform X1 [K04729]
IRAK1 (116747835): interleukin-1 receptor-associated kinase 1 isoform X1 [K04730; EC 2.7.11.1]
IRAK4 (116760732): interleukin-1 receptor-associated kinase 4 isoform X1 [K04733; EC 2.7.11.1]
NFKBIA (116749797): NF-kappa-B inhibitor alpha [K04734]
RELA (116758150): transcription factor p65 isoform X1 [K04735]
IL17RA (116760257): interleukin-17 receptor A isoform X1 [K05164]
IL17RC (116761541): interleukin-17 receptor C isoform X1 [K05166]
LBP (116741018): lipopolysaccharide-binding protein [K05399]
LY96 (116742466): lymphocyte antigen 96 isoform X1 [K05400]
TIRAP (116757769): toll/interleukin-1 receptor domain-containing adapter protein [K05403]
IL6 (116759822): interleukin-6 isoform X1 [K05405]
IL12A (116753024): interleukin-12 subunit alpha isoform X1 [K05406]
TBK1 (116760755): serine/threonine-protein kinase TBK1 isoform X1 [K05410; EC 2.7.11.10]
IRF3 (116744395): interferon regulatory factor 3 isoform X1 [K05411]
116755247: interferon alpha-1-like [K05414]
116755466: interferon alpha-1-like [K05414]
116755467: interferon alpha-1-like [K05414]
116756115: interferon alpha-1-like [K05414]
IFNB1 (116755914): interferon beta [K05415]
IL12B (116751765): interleukin-12 subunit beta [K05425]
IL17A (116762571): interleukin 17A [K05489]
116753842: C-X-C motif chemokine 1/2/3 [K05505]
116754232: C-X-C motif chemokine 1/2/3 [K05505]
116754241: C-X-C motif chemokine 1/2/3 [K05505]
TICAM1 (116750848): TIR domain-containing adapter molecule 1 [K05842]
SREBF1 (116745129): sterol regulatory element-binding protein 1 isoform X1 [K07197]
PRKAA2 (116739822): 5'-AMP-activated protein kinase catalytic subunit alpha-2 isoform X1 [K07198; EC 2.7.11.31]
PRKAA1 (116751414): 5'-AMP-activated protein kinase catalytic subunit alpha-1 isoform X1 [K07198; EC 2.7.11.31]
PRKAB2 (116741629): 5'-AMP-activated protein kinase subunit beta-2 [K07199]
PRKAB1 (116765056): 5'-AMP-activated protein kinase subunit beta-1 isoform X1 [K07199]
PRKAG3 (116756604): 5'-AMP-activated protein kinase subunit gamma-3 isoform X1 [K07200]
PRKAG2 (116759224): 5'-AMP-activated protein kinase subunit gamma-2 isoform X1 [K07200]
PRKAG1 (116760793): 5'-AMP-activated protein kinase subunit gamma-1 isoform X1 [K07200]
FOXO1 (116743085): forkhead box protein O1 isoform X1 [K07201]
PPARGC1A (116754578): peroxisome proliferator-activated receptor gamma coactivator 1-alpha isoform X1 [K07202]
IKBKB (116746707): inhibitor of nuclear factor kappa-B kinase subunit beta isoform X1 [K07209; EC 2.7.11.10]
IKBKG (116747398): NF-kappa-B essential modulator isoform X1 [K07210]
IKBKE (116743242): inhibitor of nuclear factor kappa-B kinase subunit epsilon isoform X1 [K07211; EC 2.7.11.10]
PPARA (116760693): peroxisome proliferator-activated receptor alpha [K07294]
ADIPOQ (116753255): adiponectin [K07296]
ADIPOR2 (116760489): adiponectin receptor [K07297]
ADIPOR1 (116762898): adiponectin receptor [K07297]
CAMKK2 (116738742): calcium/calmodulin-dependent protein kinase kinase 2 isoform X1 [K07359; EC 2.7.11.17]
116741596: cytochrome P450 family 2 subfamily E1 [K07415; EC 1.14.14.-]
FABP1 (116764377): fatty acid-binding protein 1, liver [K08750]
CPT1A (116757410): carnitine O-palmitoyltransferase 1, liver isoform isoform X1 [K08765; EC 2.3.1.21]
FOXO3 (116763183): forkhead box protein O3 [K09408]
ACADVL (116745056): very long-chain specific acyl-CoA dehydrogenase, mitochondrial isoform X1 [K09479; EC 1.3.8.9]
CXCL8 (116754649): interleukin-8 [K10030]
TLR4 (116755398): toll-like receptor 4 [K10160]
ACACA (116746357): acetyl-CoA carboxylase 1 isoform X1 [K11262; EC 6.4.1.2, 6.3.4.14, 2.1.3.15]
SIRT1 (116741518): NAD-dependent protein deacetylase sirtuin-1 isoform X1 [K11411; EC 2.3.1.286]
TAB3 (116747683): TGF-beta-activated kinase 1 and MAP3K7-binding protein 3 isoform X1 [K12793]
TRA2B (116753621): LOW QUALITY PROTEIN: transformer-2 protein homolog beta [K12897]
TRA2A (116759233): transformer-2 protein homolog alpha isoform X1 [K12897]
116754009: LOW QUALITY PROTEIN: all-trans-retinol dehydrogenase [NAD(+)] ADH7-like [K13951; EC 1.1.1.1]
ADH1C (116754130): alcohol dehydrogenase 1C [K13951; EC 1.1.1.1]
ADH4 (116754011): LOW QUALITY PROTEIN: all-trans-retinol dehydrogenase [NAD(+)] ADH4 [K13980; EC 1.1.1.1]
ALDH7A1 (116750599): alpha-aminoadipic semialdehyde dehydrogenase isoform X1 [K14085; EC 1.2.1.31, 1.2.1.8, 1.2.1.3]
LPIN2 (116738964): phosphatidate phosphatase LPIN2 isoform X1 [K15728; EC 3.1.3.4]
LPIN3 (116740337): phosphatidate phosphatase LPIN3 isoform X1 [K15728; EC 3.1.3.4]
LPIN1 (116764424): phosphatidate phosphatase LPIN1 [K15728; EC 3.1.3.4]
CPT1B (116760572): carnitine O-palmitoyltransferase 1, muscle isoform isoform X1 [K19523; EC 2.3.1.21]
CPT1C (116744394): carnitine O-palmitoyltransferase 1, brain isoform isoform X1 [K19524; EC 2.3.1.21]
NOX4 (116758030): LOW QUALITY PROTEIN: NADPH oxidase 4 [K21423; EC 1.6.3.-]
